AGORA2 Coprobacillus cateniformis D6: Galactose metabolism
Organism: Coprobacillus cateniformis D6
8 reactions and 14 genes.

- Galactitol 1-phosphate + Nicotinamide adenine dinucleotide ⇌ proton + Nicotinamide adenine dinucleotide - reduced + D-Tagatose 6-phosphate in the cytosol. Galactitol-1-phosphate dehydrogenase (EC 1.1.1.251), encoded by HMPREF0273_RS0106050.
- Water + Lactose → D-Galactose + D-glucose in the cytosol. b-galactosidase (EC 3.2.1.23), encoded by HMPREF0273_RS0106265 or HMPREF0273_RS0108290 or HMPREF0273_RS0115125.
- ATP + D-Galactose → ADP + D-galactopyranose 1-phosphate + proton in the cytosol. Galactokinase (EC 2.7.1.6), encoded by HMPREF0273_RS0113340.
- D-galactopyranose 1-phosphate + proton + UTP ⇌ Diphosphate + UDP-D-galactose(2-) in the cytosol. Galactose-1-Phosphate Uridylyltransferase (EC 2.7.7.10, 2.7.7.64), encoded by HMPREF0273_RS0113330.
- UDPglucose ⇌ UDP-D-galactose(2-) in the cytosol. UDPglucose 4-Epimerase (EC 5.1.3.2), encoded by HMPREF0273_RS20595 or galE or HMPREF0273_RS0116485 or HMPREF0273_RS0116505.
- D-galactopyranose 1-phosphate + UDPglucose ⇌ D-Glucose 1-phosphate + UDP-D-galactose(2-) in the cytosol. UDPglucose-Hexose-1-Phosphate Uridylyltransferase (EC 2.7.7.12), encoded by HMPREF0273_RS0113330.
- D-Glucose 1-phosphate + proton + UTP ⇌ Diphosphate + UDPglucose in the cytosol. UTP-Glucose-1-Phosphate Uridylyltransferase (EC 2.7.7.9), encoded by galU.
- D-Tagatose 1,6-biphosphate ⇌ Dihydroxyacetone phosphate + Glyceraldehyde 3-phosphate in the cytosol. Tagatose-bisphosphate aldolase (EC 4.1.2.40), encoded by HMPREF0273_RS0117860 or fba or HMPREF0273_RS0107350.

Genes: HMPREF0273_RS0113340, HMPREF0273_RS0113330, galU, HMPREF0273_RS0106050, HMPREF0273_RS0106265, HMPREF0273_RS0108290, HMPREF0273_RS0115125, HMPREF0273_RS0117860, fba, HMPREF0273_RS0107350, HMPREF0273_RS20595, galE, HMPREF0273_RS0116485, HMPREF0273_RS0116505